Organism: Eragrostis curvula
Source: MapMan bin assignment (PLAZA 5.0)

Genes assigned to this bin (1):
- EJB05_46346

MapMan bin: Protein modification > methylation > type-I arginine N-methyltransferase (PRMT10)
Identifier: 18.10.2
Parent bin: Protein modification > methylation
